Organism: Paenarthrobacter aurescens TC1. Proteins placed by automatic annotation (unreviewed entries).

Other members. Genes: rfbC/rfbD (AAur_2164, A1R6P4), rfbC/rfbD (AAur_3161, A1R9E8)

Pathway: dTDP-L-rhamnose biosynthesis (carbohydrate biosynthesis) in Paenarthrobacter aurescens TC1.
